EMBL GEMs Mycobacterium fortuitum CT6: Glycine and Serine Metabolism
Organism: Mycobacterium fortuitum CT6
10 reactions and 12 genes.
The model file names no subsystems; reactions are grouped by the subsystem or pathway that their identifiers have in BiGG, VMH, KEGG or MetaCyc, so a group may be only a fragment of its pathway.

1. D-serine dehydrogenase
   NADP+ + D-Serine <-> 2-Aminomalonate semialdehyde + H+ + NADPH  (cytosol)
   Genes: WP_054603400.1

2. L-serine dehydrogenase, EC 1.1.1.276
   NADP+ + L-Serine <-> 2-Aminomalonate semialdehyde + H+ + NADPH  (cytosol)
   Genes: WP_054603400.1

3. Glycerate kinase, EC 2.7.1.31
   ATP + (R)-Glycerate -> D-Glycerate 2-phosphate + ADP + H+  (cytosol)
   Genes: WP_054601990.1

4. Phosphoglycerate dehydrogenase, EC 1.1.1.95
   3-Phospho-D-glycerate + NAD+ -> 3-Phosphohydroxypyruvate + H+ + NADH  (cytosol)
   Genes: serA [WP_003881149_1] or WP_054604198.1

5. Phosphoserine transaminase, EC 2.6.1.52
   3-Phosphohydroxypyruvate + L-Glutamate -> 2-Oxoglutarate + O-Phospho-L-serine  (cytosol)
   Genes: WP_054601290.1

6. Phosphoserine phosphatase (L-serine), EC 3.1.3.3
   H2O + O-Phospho-L-serine -> Phosphate + L-Serine  (cytosol)
   Genes: WP_003881207.1 or WP_054603393.1

7. Glycine hydroxymethyltransferase, reversible, EC 2.1.2.1
   L-Serine + 5,6,7,8-Tetrahydrofolate <-> Glycine + H2O + 5,10-Methylenetetrahydrofolate  (cytosol)
   Genes: WP_003884295.1

8. L-serine deaminase, EC 4.3.1.19
   L-Serine -> Ammonium + Pyruvate  (cytosol)
   Genes: WP_054603941.1 or WP_054604148.1

9. D-serine deaminase, EC 4.3.1.18
   D-Serine -> Ammonium + Pyruvate  (cytosol)
   Genes: WP_054603941.1

10. L-threonine dehydrogenase, EC 1.1.1.103
   NAD+ + L-Threonine -> L-2-Amino-3-oxobutanoate + H+ + NADH  (cytosol)
   Genes: WP_054600958.1 or WP_054601102.1

Genes: WP_054603400.1, WP_003884295.1, WP_054601990.1, serA, WP_054604198.1, WP_054601290.1, WP_003881207.1, WP_054603393.1, WP_054603941.1, WP_054604148.1, WP_054600958.1, WP_054601102.1